Glutathione metabolism - Raphanus sativus (radish)
KEGG pathway rsz00480
Organism: Raphanus sativus (radish) (Eukaryotes > Plants > Eudicots > Mustard family)
Derived from the reference map by orthology, which does not show that the pathway is active here.
Class: Metabolism > Metabolism of other amino acids

Glutathione biosynthesis, glutamate => glutathione (module M00118, complete in this genome):
1. L-Glutamate => gamma-L-Glutamyl-L-cysteine. ATP + L-Glutamate + L-Cysteine <=> ADP + Orthophosphate + gamma-L-Glutamyl-L-cysteine (R00894, EC 6.3.2.2). Catalysed by glutamate---cysteine ligase: 108843122, 108848743, 108852473.
2. gamma-L-Glutamyl-L-cysteine => Glutathione. ATP + gamma-L-Glutamyl-L-cysteine + Glycine <=> ADP + Orthophosphate + Glutathione (R00497, EC 6.3.2.3). Catalysed by glutathione synthase: 108827950, 108848538.

Further reactions:
gamma-L-Glutamyl-L-cysteine => L-Cysteine + 5-Oxoproline. gamma-L-Glutamyl-L-cysteine <=> 5-Oxoproline + L-Cysteine (R02743, EC 4.3.2.9). Catalysed by gamma-glutamylcyclotransferase, plant: 108821926, 108825773, 108825774, 108828905, 108833700, 108844319, 130507342.
5-Oxoproline => L-Glutamate. ATP + 5-Oxoproline + 2 H2O <=> ADP + Orthophosphate + L-Glutamate (R00251, EC 3.5.2.9). Catalysed by 5-oxoprolinase (ATP-hydrolysing): 108829358.
NADPH + Glutathione disulfide => NADP+ + Glutathione. 2 Glutathione + NADP+ <=> Glutathione disulfide + NADPH + H+ (R00115, EC 1.8.1.7). Catalysed by glutathione reductase (NADPH): 108805298, 108863218, 108863499.
Glutathione => Glutathione disulfide. Hydrogen peroxide + 2 Glutathione <=> Glutathione disulfide + 2 H2O (R00274, EC 1.11.1.9). Catalysed by glutathione peroxidase: 108806701, 108806981, 108810381, 108817266, 108818508, 108827745, 108834001, 108848071, 108848460, 108849638, 130494640, 130499707, 130509010.
Glutathione => Cys-Gly + L-Glutamate. Glutathione + H2O <=> Cys-Gly + L-Glutamate (R00494, EC 3.4.19.13). Catalysed by gamma-glutamyltranspeptidase / glutathione hydrolase / leukotriene-C4 hydrolase: 108819826, 108825294, 108830377, 108831019, 108831022, 108835432, 108839754, 108842808, 108849081, 108849896, 108849973, 108853165, 130503170, 130508309.
Cys-Gly => Glycine + L-Cysteine. Cys-Gly + H2O <=> L-Cysteine + Glycine (R00899, EC 3.4.11.1, 3.4.11.2). Catalysed by leucyl aminopeptidase: 108810842, 108834836, 108842150; aminopeptidase N: 108827429, 108833584.
Glutathione <=> Glutathione disulfide. Dehydroascorbate + 2 Glutathione <=> Glutathione disulfide + Ascorbate (R01108, EC 1.8.5.1). Catalysed by glutathione dehydrogenase/transferase: 108805309, 108814496, 108816015, 108821023, 108841068, 108843573, 108856963, 130498732, 130499541.
Glutathione + L-Amino acid => (5-L-Glutamyl)-L-amino acid + Cys-Gly. Glutathione + L-Amino acid <=> Cys-Gly + (5-L-Glutamyl)-L-amino acid (R01262, EC 2.3.2.2). Catalysed by gamma-glutamyltranspeptidase / glutathione hydrolase / leukotriene-C4 hydrolase: 108819826, 108825294, 108830377, 108831019, 108831022, 108835432, 108839754, 108842808, 108849081, 108849896, 108849973, 108853165, 130503170, 130508309.
(5-L-Glutamyl)-L-amino acid <=> 5-Oxoproline + L-Amino acid (R03749, EC 4.3.2.9). Catalysed by gamma-glutamylcyclotransferase, plant: 108821926, 108825773, 108825774, 108828905, 108833700, 108844319, 130507342.
RX + Glutathione => R-S-Glutathione. RX + Glutathione <=> Halide + R-S-Glutathione (R03522, EC 2.5.1.18). Catalysed by glutathione S-transferase: 108805196, 108806872, 108806963, 108806986, 108809677, 108810166, 108812129, 108814379, 108814954, 108816160, 108816230, 108817016, 108817902, 108818004, 108818005, 108818334, 108818448, 108818705, 108819296, 108820178, 108820881, 108821408, 108822460, 108824238, 108824239, 108824327, 108824342, 108825828, 108826124, 108826161, 108826204, 108826349, 108827153, 108827493, 108827756, 108829922, 108830712, 108831956, 108832506, 108835304, 108836593, 108837424, 108839244, 108839381, 108839474, 108839775, 108840295, 108840586, 108841098, 108843951, 108844063, 108844215, 108845998, 108847766, 108849069, 108850342, 108850349, 108850357, 108850375, 108851992, 108852200, 108852936, 108853181, 108853826, 108854529, 108857139, 108857246, 108858180, 108858791, 108859181, 108859189, 108859225, 108859723, 108860523, 108860569, 108861103, 130494792, 130495052, 130497992, 130498365, 130500992, 130500994, 130502364, 130504253, 130504941, 130505735, 130508647, 130509523, 130509822; glutathione dehydrogenase/transferase: 108805309, 108814496, 108816015, 108821023, 108841068, 108843573, 108856963, 130498732, 130499541.
R-S-Glutathione => R-S-Cysteinylglycine + L-Glutamate. R-S-Glutathione + H2O <=> R-S-Cysteinylglycine + L-Glutamate (R03916, EC 2.3.2.2). Catalysed by gamma-glutamyltranspeptidase / glutathione hydrolase / leukotriene-C4 hydrolase: 108819826, 108825294, 108830377, 108831019, 108831022, 108835432, 108839754, 108842808, 108849081, 108849896, 108849973, 108853165, 130503170, 130508309.
R-S-Cysteinylglycine => S-Substituted L-cysteine + Glycine. R-S-Cysteinylglycine + H2O <=> S-Substituted L-cysteine + Glycine (R04951, EC 3.4.11.1, 3.4.11.2). Catalysed by leucyl aminopeptidase: 108810842, 108834836, 108842150; aminopeptidase N: 108827429, 108833584.
Glutathione => Glutathione disulfide. 2 Glutathione + ROOH <=> Glutathione disulfide + H2O + ROH (R12578, EC 1.11.1.27). Catalysed by peroxiredoxin 6: 108860944.
Tryparedoxin => Tryparedoxin disulfide. 2'-Deoxyribonucleoside diphosphate + Tryparedoxin disulfide + H2O <=> Ribonucleoside diphosphate + Tryparedoxin (R08363, EC 1.17.4.1). Catalysed by ribonucleoside-diphosphate reductase subunit M1: 108805986, 108822723, 130506840; ribonucleoside-diphosphate reductase subunit M2: 108807953, 108834910, 108857495.
Trypanothione => Trypanothione disulfide. 2'-Deoxyribonucleoside diphosphate + Trypanothione disulfide + H2O <=> Ribonucleoside diphosphate + Trypanothione (R08364, EC 1.17.4.1). Catalysed by ribonucleoside-diphosphate reductase subunit M1: 108805986, 108822723, 130506840; ribonucleoside-diphosphate reductase subunit M2: 108807953, 108834910, 108857495.
NADP+ => NADPH. Isocitrate + NADP+ <=> 2-Oxoglutarate + CO2 + NADPH + H+ (R00267, EC 1.1.1.42). Catalysed by isocitrate dehydrogenase: 108821332, 108832928, 108833487, 108844253.
NADP+ => NADPH. 6-Phospho-D-gluconate + NADP+ <=> D-Ribulose 5-phosphate + CO2 + NADPH + H+ (R01528, EC 1.1.1.44). Catalysed by 6-phosphogluconate dehydrogenase: 108827544, 108855044, 108861451.
NADP+ => NADPH. beta-D-Glucose 6-phosphate + NADP+ <=> D-Glucono-1,5-lactone 6-phosphate + NADPH + H+ (R02736, EC 1.1.1.363, 1.1.1.49). Catalysed by glucose-6-phosphate 1-dehydrogenase: 108819273, 108822494, 108823066, 108828694, 108830583, 108846680, 108862860, 130499207.
Ascorbate => Dehydroascorbate. Ascorbate + Hydrogen peroxide <=> Dehydroascorbate + 2 H2O (R00644, EC 1.11.1.11). Catalysed by L-ascorbate peroxidase: 108812703, 108814310, 108814761, 108814785, 108820821, 108822828, 108824179, 108837581, 108848897, 108851335, 108851337, 108856542, 108856708, 130494473, 130508251.
Putrescine => Spermidine. S-Adenosylmethioninamine + Putrescine <=> 5'-Methylthioadenosine + Spermidine (R01920, EC 2.5.1.16). Catalysed by spermidine synthase: 108809148, 108823778, 108833037, 108842787.
Cadaverine => Aminopropylcadaverine. S-Adenosylmethioninamine + Cadaverine <=> 5'-Methylthioadenosine + Aminopropylcadaverine (R08359, EC 2.5.1.16). Catalysed by spermidine synthase: 108809148, 108823778, 108833037, 108842787.

Modules complete in this genome:
Glutathione biosynthesis, glutamate => glutathione (M00118)
